PpGpp biosynthesis in Abyssibacter profundi

Class: Purine metabolism. Proteins placed by automatic annotation (unreviewed entries).

Sub-pathway: ppGpp from GDP
Step 1 of 1: guanosine-3',5'-bis(diphosphate) 3'-diphosphatase (EC 3.1.7.2). Genes: DEH80_13390 (A0A383XRF9)
  guanosine 3',5'-bis(diphosphate) + H2O = GDP + diphosphate + H(+) [RHEA:14253]
